Glutamine biosynthesis in Rickettsiales endosymbiont of Stachyamoeba lipophora RICK01

Genome GCF_003932735.1 (Alphaproteobacteria); 2 of 6 orthologous groups present.

- GlnA, Glutamine synthetase (COG0174; EC 6.3.1.2): EF513_RS01765 (WP_125215700.1, 467 aa), EF513_RS02955 (WP_164503808.1, 258 aa)
  L-glutamate + NH4(+) + ATP = L-glutamine + ADP + phosphate + H(+)
- GltD, NADPH-dependent glutamate synthase small chain (COG0493; EC 1.4.1.13): EF513_RS01460 (WP_125215643.1, 1135 aa)
  2 L-glutamate + NADP(+) = L-glutamine + 2-oxoglutarate + NADPH + H(+)
Not found in this genome: GdhA (COG0334), GltB1 (COG0067), GltB2 (COG0069), GltB3 (COG0070)
